Pathway: Riboflavin metabolism - Pyramidobacter piscolens
KEGG pathway ppio00740
Organism: Pyramidobacter piscolens (Prokaryotes > Bacteria > Synergistota > Pyramidobacter)
The steps and any description are KEGG's general ones. This genome's genes are matched to them by orthology.
Class: Metabolism > Metabolism of cofactors and vitamins

## Riboflavin biosynthesis, plants and bacteria, GTP => riboflavin/FMN/FAD (module M00125, partly present)
Step 1: GTP => 2,5-Diamino-6-(5-phospho-D-ribosylamino)pyrimidin-4(3H)-one. GTP + 4 H2O <=> Formate + 2,5-Diamino-6-(5-phospho-D-ribosylamino)pyrimidin-4(3H)-one + 2 Orthophosphate (R00425, EC 3.5.4.25). Catalysed by 3,4-dihydroxy 2-butanone 4-phosphate synthase / GTP cyclohydrolase II: ribA (CE91St28_08050).
Step 2: 2,5-Diamino-6-(5-phospho-D-ribosylamino)pyrimidin-4(3H)-one => 5-Amino-6-(5'-phosphoribosylamino)uracil. 2,5-Diamino-6-(5-phospho-D-ribosylamino)pyrimidin-4(3H)-one + H2O <=> 5-Amino-6-(5'-phosphoribosylamino)uracil + Ammonia (R03459, EC 3.5.4.26). Catalysed by diaminohydroxyphosphoribosylaminopyrimidine deaminase / 5-amino-6-(5-phosphoribosylamino)uracil reductase: CE91St28_09700.
Step 3: 5-Amino-6-(5'-phosphoribosylamino)uracil => 5-Amino-6-(5'-phospho-D-ribitylamino)uracil. 5-Amino-6-(5'-phospho-D-ribitylamino)uracil + NADP+ <=> 5-Amino-6-(5'-phosphoribosylamino)uracil + NADPH + H+ (R03458, EC 1.1.1.193). Catalysed by diaminohydroxyphosphoribosylaminopyrimidine deaminase / 5-amino-6-(5-phosphoribosylamino)uracil reductase: CE91St28_09700.
Step 4: 5-Amino-6-(5'-phospho-D-ribitylamino)uracil => 5-Amino-6-(1-D-ribitylamino)uracil. Reaction R07280. No gene is listed for this step.
Step 5: New starting compound: D-Ribulose 5-phosphate => L-3,4-Dihydroxybutan-2-one 4-phosphate. D-Ribulose 5-phosphate <=> L-3,4-Dihydroxybutan-2-one 4-phosphate + Formate (R07281, EC 4.1.99.12). Catalysed by 3,4-dihydroxy 2-butanone 4-phosphate synthase / GTP cyclohydrolase II: ribA.
Step 6: 5-Amino-6-(1-D-ribitylamino)uracil + L-3,4-Dihydroxybutan-2-one 4-phosphate => 6,7-Dimethyl-8-(D-ribityl)lumazine. 5-Amino-6-(1-D-ribitylamino)uracil + L-3,4-Dihydroxybutan-2-one 4-phosphate <=> 6,7-Dimethyl-8-(D-ribityl)lumazine + 2 H2O + Orthophosphate (R04457, EC 2.5.1.78). Catalysed by 6,7-dimethyl-8-ribityllumazine synthase: ribH (CE91St28_09720).
Step 7: 6,7-Dimethyl-8-(D-ribityl)lumazine => Riboflavin. 2 6,7-Dimethyl-8-(D-ribityl)lumazine <=> Riboflavin + 5-Amino-6-(1-D-ribitylamino)uracil (R00066, EC 2.5.1.9). Catalysed by riboflavin synthase: CE91St28_09710.
Step 8: Riboflavin => FMN. ATP + Riboflavin <=> ADP + FMN (R00549, EC 2.7.1.26). Catalysed by riboflavin kinase / FMN adenylyltransferase: CE91St28_09970.
Step 9: FMN => FAD. ATP + FMN <=> Diphosphate + FAD (R00161, EC 2.7.7.2). Catalysed by riboflavin kinase / FMN adenylyltransferase: CE91St28_09970.

## Further reactions
* Dimethylallyl diphosphate => Dimethylallyl phosphate. Dimethylallyl diphosphate + H2O <=> Dimethylallyl phosphate + Orthophosphate (R12896, EC 3.6.1.-). Catalysed by ADP-ribose diphosphatase: CE91St28_08960.
* Prenol => Dimethylallyl phosphate. Prenol + ATP <=> Dimethylallyl phosphate + ADP (R12897, EC 2.7.1.-). Catalysed by hydroxyethylthiazole kinase: thiM (CE91St28_09250).
